Organism: Arabidopsis thaliana
Source: MapMan bin assignment (PLAZA 5.0)

Genes assigned to this bin (1):
- EMB2656 (ARM repeat superfamily protein)

MapMan bin: Cell cycle organisation > mitosis and meiosis > chromatin condensation > condensin I complex > component CAP-G
Identifier: 13.3.1.2.2
Parent bin: Cell cycle organisation > mitosis and meiosis > chromatin condensation > condensin I complex
